# KEGG_PROTEASOME_ASSEMBLY_CHAPERONE_2

Organism: Populus trichocarpa
Source: PlantGSEA

proteasome assembly chaperone 2

Genes (2):
Potri.004G148500, Potri.004G148700
